sulfite oxidation IV

Organism: Malus domestica
Source: MdomesticaCyc enzyme list, placed on PMN pathways by enzyme name (computationally predicted pathway/genome database)

Reaction steps:
1. sulfite + dioxygen + H2O => hydrogen peroxide + sulfate (EC 1.8.3.1; SULFITE-OXIDASE-RXN)
   enzyme: sulfite oxidase, encoded by MD09G1011300, MD16G1118100

Genes (2): MD09G1011300, MD16G1118100

Identifier: PWY-5326
Pathway class: Sulfite Oxidation
Evidence in the reference record: computational

Summary (from the reference record of this pathway):
General background: Sulfite is generated endogenously by the metabolism of sulfur-containing amino acids such as methionine and cysteine. In addition, sulfite is formed from sulfur dioxide, an environmental pollutant, and is provided exogenously, either as a constituent of certain fruits, or as a preservative in dried fruits, vegetables and wine [PMID 8586770] [PMID 16407262]. Sulfite in excess will cause damage to the organism, by breaking disulfide bridges (sulfitolysis), forming metabolic inhibitors such as hydroxysulfonates and interfere with the availability of essential cations required for nutrition. About the pathway: Sulfite oxidation is different in plants and animals. In vertebrates the role of sulfite oxidation lays in the detoxification of sulfite derived from the decomposition of sulfur-containing amino acids. Plants assimilate sulfur by reducing sulfate via sulfite to sulfide to form cysteine. One major point is the different location of sulfite oxidase (SO). The enzyme is found in vertebrates in the mitochondria whereas the plant SO has been localized to the peroxisome [PMID 15653809]. Sulfite oxidation constitutes a converse pathway to sulfate assimilation which has been found in chloroplasts. Therefore, peroxisomal sulfite detoxification solves the problem of having two counteracting pathways in the same cell compartment [PMID 16307306]. In contrast to its animal counterpart SO lacks the heme domain, hence being the only known Mo enzyme that possesses no other redox-active centers [PMID 11598126]. It has been demonstrated that the reaction catalyzed by sulfite oxidase involves the conversion of molecular oxygen into hydrogen peroxide [PMID 16407262]. While sulfite produced during the process of sulfate assimilation is fast converted into sulfide, SO has been discussed to serve as 'safety valve' to detoxify increased levels of sulfite [PMID 16307306] which would be harmful to plants. Under such conditions (high sulfite concentration) the catalase in the peroxisomes is inhibited and excess hydrogen peroxide adds sulfite oxidizing capacities in a non-enzymatically way, hence both enzymatic and non-enzymatic steps are involved in the sulfite oxidation in plants [PMID 16407262].
